AGORA2 Bacillus endophyticus 2102: Propanoate metabolism
Organism: Bacillus endophyticus 2102
12 reactions and 21 genes.

- 2-Hydroxybutyrate + NAD+ <=> 2-Oxobutanoate + H+ + NADH in the cytosol. 2-Hydroxybutyrate:NAD+ Oxidoreductase (EC 1.1.1.27), encoded by g.25385.CDS.3731.
- Acetoacetate + ATP + CoA => Acetoacetyl-CoA + AMP + Diphosphate in the cytosol. Acetoacetyl Coenzyme A:Acetate Coa-Transferase (EC 6.2.1.16), encoded by unknown gene and (g.25385.CDS.4286 or g.25385.CDS.4242 or g.25385.CDS.937 or g.25385.CDS.4630 or g.25385.CDS.1462 or g.25385.CDS.4323 or g.25385.CDS.2089 or g.25385.CDS.3061).
- (Z)-but-2-ene-1,2,3-tricarboxylate + H2O <=> (2S,3R)-3-hydroxybutane-1,2,3-tricarboxylate in the cytosol. 2-Methylisocitrate Dehydratase (EC 4.2.1.99), encoded by g.25385.CDS.1024.
- Succinyl-CoA <=> (R)-methylmalonyl-CoA(5-) in the cytosol. Methylmalonyl-CoA mutase (EC 5.4.99.2), encoded by g.25385.CDS.4931 or g.25385.CDS.1927.
- (R)-methylmalonyl-CoA(5-) <=> (S)-methylmalonyl-CoA(5-) in the cytosol. methylmalonyl-CoA epimerase (EC 5.1.99.1), encoded by g.25385.CDS.1328.
- H2O + (S)-methylmalonyl-CoA(5-) <=> Methylmalonate + CoA + H+ in the cytosol. (S)-Methylmalonyl-CoA hydrolase, encoded by g.25385.CDS.5114 or g.25385.CDS.74.
- (S)-methylmalonyl-CoA(5-) + Pyruvate <=> Oxaloacetate + Propanoyl-CoA in the cytosol. S 2 Methyl 3 oxopropanoyl CoA pyruvate carboxyltransferase, encoded by g.25385.CDS.1803.
- Malonyl-CoA + Pyruvate <=> Acetyl-CoA + Oxaloacetate in the cytosol. Malonyl CoA pyruvate carboxytransferase, encoded by g.25385.CDS.1803.
- phosphate + Propanoyl-CoA => CoA + Propanoyl phosphate in the cytosol. Phosphate acetyltransferase (EC 2.3.1.8), encoded by g.25385.CDS.4701.
- ADP + Propanoyl phosphate <=> ATP + Propionate in the cytosol. Propionate kinase (EC 2.7.2.1), encoded by g.25385.CDS.943.
- ATP + CoA + Propionate => ADP + phosphate + Propanoyl-CoA in the cytosol. Acetate Coenzyme A Ligase (ADP-Forming) (EC 6.2.1.13), encoded by (g.25385.CDS.455 or g.25385.CDS.3283) and unknown gene.
- CoA + 3-oxopropanoate + NADP+ <=> H+ + Malonyl-CoA + NADPH in the cytosol. 3-Oxopropanoate:NADP+ oxidoreductase (decarboxylating, CoA-acetylating), encoded by g.25385.CDS.1490.

Genes: g.25385.CDS.3731, g.25385.CDS.4286, g.25385.CDS.4242, g.25385.CDS.937, g.25385.CDS.4630, g.25385.CDS.1462, g.25385.CDS.4323, g.25385.CDS.2089, g.25385.CDS.3061, g.25385.CDS.455, g.25385.CDS.3283, g.25385.CDS.1803, g.25385.CDS.1024, g.25385.CDS.5114, g.25385.CDS.74, g.25385.CDS.1328, g.25385.CDS.4931, g.25385.CDS.1927, g.25385.CDS.1490, g.25385.CDS.943, g.25385.CDS.4701